Peptidoglycan biosynthesis in Fervidicella metallireducens AeB

Class: Cell wall biogenesis. Proteins placed by automatic annotation (unreviewed entries).

Member: D-alanine--D-alanine ligase (EC 6.3.2.4). Genes: ddl (Q428_10410, A0A017RU80)
  2 D-alanine + ATP = D-alanyl-D-alanine + ADP + phosphate + H(+) [RHEA:11224]
Member: UDP-N-acetylmuramate dehydrogenase (EC 1.3.1.98). Genes: murB (Q428_07030, A0A017RVK0)
  UDP-N-acetyl-alpha-D-muramate + NADP(+) = UDP-N-acetyl-3-O-(1-carboxyvinyl)-alpha-D-glucosamine + NADPH + H(+) [RHEA:12248]
Member: glutamate racemase (EC 5.1.1.3). Genes: murI (Q428_14645, A0A017RTH2)
  L-glutamate = D-glutamate [RHEA:12813]
Member: UDP-N-acetylmuramoyl-L-alanine--D-glutamate ligase (EC 6.3.2.9). Genes: murD (Q428_13875, A0A017RRR4)
  UDP-N-acetyl-alpha-D-muramoyl-L-alanine + D-glutamate + ATP = UDP-N-acetyl-alpha-D-muramoyl-L-alanyl-D-glutamate + ADP + phosphate + H(+) [RHEA:16429]
Member: UDP-N-acetylglucosamine 1-carboxyvinyltransferase (EC 2.5.1.7). Genes: murA (Q428_13425, A0A017RRL6), murA (Q428_00655, A0A017RZ14)
  phosphoenolpyruvate + UDP-N-acetyl-alpha-D-glucosamine = UDP-N-acetyl-3-O-(1-carboxyvinyl)-alpha-D-glucosamine + phosphate [RHEA:18681]
Member: UDP-N-acetylmuramate--L-alanine ligase (EC 6.3.2.8). Genes: murC (Q428_10690, A0A017RSZ8)
  UDP-N-acetyl-alpha-D-muramate + L-alanine + ATP = UDP-N-acetyl-alpha-D-muramoyl-L-alanine + ADP + phosphate + H(+) [RHEA:23372]
Member: peptidoglycan glycosyltransferase (EC 2.4.99.28). Genes: Q428_09840 (A0A017RTW7)
  [GlcNAc-(1->4)-Mur2Ac(oyl-L-Ala-gamma-D-Glu-L-Lys-D-Ala-D-Ala)](n)-di-trans,octa-cis-undecaprenyl diphosphate + beta-D-GlcNAc-(1->4)-Mur2Ac(oyl-L-Ala-gamma-D-Glu-L-Lys-D-Ala-D-Ala)-di-trans,octa-cis-undecaprenyl diphosphate = [GlcNAc-(1->4)-Mur2Ac(oyl-L-Ala-gamma-D-Glu-L-Lys-D-Ala-D-Ala)](n+1)-di-trans,octa-cis-undecaprenyl diphosphate + di-trans,octa-cis-undecaprenyl diphosphate + H(+) [RHEA:23708]
Member: UDP-N-acetylmuramoyl-tripeptide--D-alanyl-D-alanine ligase (EC 6.3.2.10). Genes: murF (Q428_07930, A0A017RUP5)
  D-alanyl-D-alanine + UDP-N-acetyl-alpha-D-muramoyl-L-alanyl-gamma-D-glutamyl-meso-2,6-diaminopimelate + ATP = UDP-N-acetyl-alpha-D-muramoyl-L-alanyl-gamma-D-glutamyl-meso-2,6-diaminopimeloyl-D-alanyl-D-alanine + ADP + phosphate + H(+) [RHEA:28374]
Member: phospho-N-acetylmuramoyl-pentapeptide-transferase (EC 2.7.8.13). Genes: mraY (Q428_07935, A0A017RUF6)
  UDP-N-acetyl-alpha-D-muramoyl-L-alanyl-gamma-D-glutamyl-meso-2,6-diaminopimeloyl-D-alanyl-D-alanine + di-trans,octa-cis-undecaprenyl phosphate = di-trans,octa-cis-undecaprenyl diphospho-N-acetyl-alpha-D-muramoyl-L-alanyl-D-glutamyl-meso-2,6-diaminopimeloyl-D-alanyl-D-alanine + UMP [RHEA:28386]
Member: undecaprenyldiphospho-muramoylpentapeptide beta-N-acetylglucosaminyltransferase (EC 2.4.1.227). Genes: murG (Q428_07945, A0A017RWU7)
  di-trans,octa-cis-undecaprenyl diphospho-N-acetyl-alpha-D-muramoyl-L-alanyl-D-glutamyl-meso-2,6-diaminopimeloyl-D-alanyl-D-alanine + UDP-N-acetyl-alpha-D-glucosamine = di-trans,octa-cis-undecaprenyl diphospho-[N-acetyl-alpha-D-glucosaminyl-(1->4)]-N-acetyl-alpha-D-muramoyl-L-alanyl-D-glutamyl-meso-2,6-diaminopimeloyl-D-alanyl-D-alanine + UDP + H(+) [RHEA:31227]
Other members. Genes: Q428_11485 (A0A017RTH3), Q428_07820 (A0A017RUY2), Q428_07845 (A0A017RUY8), Q428_07315 (A0A017RV01), Q428_11525 (A0A017RV27), Q428_07300 (A0A017RVG7)
